Peroxisome - Terricaulis silvestris
KEGG pathway tsv04146
Organism: Terricaulis silvestris (Prokaryotes > Bacteria > Alphaproteobacteria > Terricaulis)
The steps and any description are KEGG's general ones. This genome's genes are matched to them by orthology.
Class: Cellular Processes > Transport and catabolism

Peroxisomes are essential organelles that play a key role in redox signalling and lipid homeostasis. They contribute to many crucial metabolic processes such as fatty acid oxidation, biosynthesis of ether lipids and free radical detoxification. The biogenesis of peroxisomes starts with the early peroxins PEX3, PEX16 and PEX19 and proceeds via several steps. The import of membrane proteins into peroxisomes needs PEX19 for recognition, targeting and insertion via docking at PEX3. Matrix proteins in the cytosol are recognized by peroxisomal targeting signals (PTS) and transported to the docking complex at the peroxisomal membrane. Peroxisomes' deficiencies lead to severe and often fatal inherited peroxisomal disorders (PD). PDs are usually classified in two groups. The first group is disorders of peroxisome biogenesis which include Zellweger syndrome, and the second group is single peroxisomal enzyme deficiencies.

## Genes
- frc_1 (DSM104635_00576): Formyl-coenzyme [K01796; EC 5.1.99.4]
- frc_2 (DSM104635_01968): Formyl-coenzyme [K01796; EC 5.1.99.4]
- nudC (DSM104635_01200): NADH pyrophosphatase [K03426; EC 3.6.1.22]
- DSM104635_01202: glycine oxidase ThiO [K00273; EC 1.4.3.3]
- icd (DSM104635_02490): Isocitrate dehydrogenase [NADP] [K00031; EC 1.1.1.42]
- yngG_1 (DSM104635_00601): Hydroxymethylglutaryl-CoA lyase YngG [K01640; EC 4.1.3.4]
- yngG_2 (DSM104635_01455): Hydroxymethylglutaryl-CoA lyase YngG [K01640; EC 4.1.3.4]
- sodC (DSM104635_02187): Superoxide dismutase [Cu-Zn] precursor [K04565; EC 1.15.1.1]
- sodB (DSM104635_00675): Superoxide dismutase [Fe] [K04564; EC 1.15.1.1]
